Organism: Oryza sativa ssp. indica
Source: MapMan bin assignment (PLAZA 5.0)

Genes assigned to this bin (2):
- OsR498G0100753700.01
- OsR498G0511236100.01

MapMan bin: Cell wall organisation > pectin > rhamnogalacturonan I > modification and degradation > glycosyltransferase (MUCI70)
Identifier: 21.3.2.2.5
Parent bin: Cell wall organisation > pectin > rhamnogalacturonan I > modification and degradation
